MapMan bin: Lipid metabolism > lipid droplet-associated activities > associated factor (LDAP)
Species: Triticum dicoccoides
Database: MapMan bin assignment (PLAZA 5.0)
Identifier: 5.9.5
Parent bin: Lipid metabolism > lipid droplet-associated activities

Genes assigned to this bin (5):
- LOC119353355 (stress-related protein-like)
- LOC119362492 (stress-related protein-like)
- LOC119326286 (REF/SRPP-like protein OsI_017815)
- LOC119367876 (REF/SRPP-like protein OsI_017815)
- TRIDC7BG005780
